UDP-N-acetyl-alpha-D-glucosamine biosynthesis in Triatoma infestans

Class: Nucleotide-sugar biosynthesis. Proteins placed by automatic annotation (unreviewed entries).

Sub-pathway: N-acetyl-alpha-D-glucosamine 1-phosphate from alpha-D-glucosamine 6-phosphate (route I)
Step 1 of 2: glucosamine-phosphate N-acetyltransferase (EC 2.3.1.4). Genes: A0A023F952
  D-glucosamine 6-phosphate + acetyl-CoA = N-acetyl-D-glucosamine 6-phosphate + CoA + H(+) [RHEA:10292]
Step 2 of 2: phosphoacetylglucosamine mutase (EC 5.4.2.3). Genes: A0A023F312
  N-acetyl-alpha-D-glucosamine 1-phosphate = N-acetyl-D-glucosamine 6-phosphate [RHEA:23804]

Sub-pathway: alpha-D-glucosamine 6-phosphate from D-fructose 6-phosphate
Step 1 of 1: glutamine--fructose-6-phosphate transaminase (isomerizing) (EC 2.6.1.16). Genes: A0A023F5L9
  D-fructose 6-phosphate + L-glutamine = D-glucosamine 6-phosphate + L-glutamate [RHEA:13237]
